Organism: Rattus norvegicus (translated from human by orthology)
Evidence: text mining, prediction, high-throughput screens or automatic expansion of pathway diagrams; not curated as such by hand

Text-mined or predicted regulation:
Transcription factors without a cited paper, each regulates transcription of [this gene product]: A6IHU9, E2f4, Ets1, Fos, Foxa1, Gata2, Gata3, Tal1 [PAZAR, DoRothEA confidence D]; Mitf [JASPAR, PAZAR, DoRothEA confidence C]; Myc [ENCODE-proximal]; Usf2 [ReMap, DoRothEA confidence D]

Target: A0A8I6AC13
Identifier: A0A8I6AC13